# Platinum drug resistance - Odocoileus virginianus (white-tailed deer)
KEGG pathway ovr01524
Organism: Odocoileus virginianus (white-tailed deer) (Eukaryotes > Animals > Mammals > Artiodactyla)
The steps and any description are KEGG's general ones. This genome's genes are matched to them by orthology.
Class: Human Diseases > Drug resistance: antineoplastic

Platinum-based drugs cisplatin, carboplatin and oxaliplatin are widely used in the therapy of solid malignancies, including testicular, ovarian, head and neck, colorectal, bladder and lung cancers. The mechanism of action of Platinum-based drugs involves covalent binding to purine DNA bases, which primarily leads to cellular apoptosis. Their clinical success is, however, limited due to severe side effects and intrinsic or acquired resistance to the treatment. Platinum resistance could arise from decreased drug influx, increased drug efflux, intracellular detoxification by glutathione, etc., decreased binding (e.g., due to high intracellular pH), increased DNA repair, decreased mismatch repair, defective apoptosis, and altered oncogene expression.

[Interactions and regulation (reference wiring, genes placed by orthology)]
* 110147455 [CDKN2A] inhibits MDM2.
* MDM2 inhibits TP53.
* TP53 induces expression of FAS, BAX, BAK1, PMAIP1 and BBC3 (this link is lost in the disease state).
* FASLG activates FAS.
* FAS activates FADD.
* ATM activates TP53 by phosphorylation.
* ERBB2 activates PIK3CA group (PIK3CA, PIK3CD, PIK3R3, PIK3R2, PIK3R1).
* ERBB2 indirectly activates MAPK3/MAPK1/110134021 [ERK].
* PIK3CA group activates PDPK1.
* PDPK1 activates AKT1/AKT3/AKT2.
* AKT1/AKT3/AKT2 activates CDKN1A by phosphorylation.
* AKT1/AKT3/AKT2 inhibits BAD and CASP9 by phosphorylation.
* AKT1/AKT3/AKT2 indirectly activates BIRC2/BIRC3/XIAP.
* BIRC2/BIRC3/XIAP inhibits CASP3 and CASP9.
* CASP9 activates CASP3.
* CDKN1A inhibits CASP3 and MAP3K5.
* BAD inhibits BCL2L1/110134740 [BCL2L1] and BCL2.
* BCL2 inhibits BAX and BAK1.
* BCL2L1/110134740 [BCL2L1] inhibits BAX and BAK1.
* MAPK3/MAPK1/110134021 [ERK] inhibits BAD by phosphorylation.
* CYCS/110125735 [CYC]/139039020 [CYC] binds APAF1.
* The complex of APAF1 + CYCS/110125735 [CYC]/139039020 [CYC] activates CASP9.
* PMAIP1 inhibits BCL2L1/110134740 [BCL2L1] and BCL2.
* BBC3 inhibits BCL2L1/110134740 [BCL2L1] and BCL2.

[Genes]
* PIK3CA (110128409): phosphatidylinositol-4,5-bisphosphate 3-kinase catalytic subunit alpha/beta/delta [K00922; EC 2.7.1.153]
* PIK3CD (110133401): phosphatidylinositol-4,5-bisphosphate 3-kinase catalytic subunit alpha/beta/delta [K00922; EC 2.7.1.153]
* APAF1 (110148292): apoptotic protease-activating factor [K02084]
* BAD (110143615): Bcl-2-antagonist of cell death [K02158]
* BAX (110132352): apoptosis regulator BAX [K02159]
* BCL2 (110145364): apoptosis regulator Bcl-2 [K02161]
* CASP3 (110148264): caspase 3 [K02187; EC 3.4.22.56]
* REV3L (110135374): DNA polymerase zeta [K02350; EC 2.7.7.7]
* FADD (110143625): FAS-associated death domain protein [K02373]
* PIK3R3 (110127085): phosphoinositide-3-kinase regulatory subunit alpha/beta/delta [K02649]
* PIK3R2 (110131686): phosphoinositide-3-kinase regulatory subunit alpha/beta/delta [K02649]
* PIK3R1 (110151992): phosphoinositide-3-kinase regulatory subunit alpha/beta/delta [K02649]
* TOP2B (110129897): DNA topoisomerase II [K03164; EC 5.6.2.2]
* TOP2A (110135184): DNA topoisomerase II [K03164; EC 5.6.2.2]
* POLH (110150966): DNA polymerase eta [K03509; EC 2.7.7.7]
* MAPK3 (110131754): mitogen-activated protein kinase 1/3 [K04371; EC 2.7.11.24]
* 110134021: mitogen-activated protein kinase 1/3 [K04371; EC 2.7.11.24]
* MAPK1 (110147721): mitogen-activated protein kinase 1/3 [K04371; EC 2.7.11.24]
* FASLG (110142995): (RefSeq) tumor necrosis factor ligand superfamily member 6 [K04389]
* FAS (110138638): (RefSeq) tumor necrosis factor receptor superfamily member 6 isoform X1 [K04390]
* CASP9 (110125015): caspase 9 [K04399; EC 3.4.22.62]
* MAP3K5 (110140316): mitogen-activated protein kinase kinase kinase 5 [K04426; EC 2.7.11.25]
* TP53 (110121763): tumor protein p53 [K04451]
* AKT1 (110139687): RAC serine/threonine-protein kinase [K04456; EC 2.7.11.1]
* AKT3 (110144907): RAC serine/threonine-protein kinase [K04456; EC 2.7.11.1]
* AKT2 (110150104): RAC serine/threonine-protein kinase [K04456; EC 2.7.11.1]
* 110134740: Bcl-2-like 1 (apoptosis regulator Bcl-X) [K04570]
* BCL2L1 (110152239): Bcl-2-like 1 (apoptosis regulator Bcl-X) [K04570]
* XIAP (110137701): E3 ubiquitin-protein ligase XIAP [K04725; EC 2.3.2.27]
* BID (110139009): BH3 interacting domain death agonist [K04726]
* ATM (110148275): serine-protein kinase ATM [K04728; EC 2.7.11.1]
* ERBB2 (110139962): (RefSeq) receptor tyrosine-protein kinase erbB-2 [K05083; EC 2.7.10.1]
* ABCC2 (110135851): ATP-binding cassette, subfamily C (CFTR/MRP), member 2 [K05666]
* PDPK1 (110139606): 3-phosphoinositide dependent protein kinase-1 [K06276; EC 2.7.11.1]
* 110147455: cyclin-dependent kinase inhibitor 2A [K06621]
* CDKN1A (110126257): cyclin-dependent kinase inhibitor 1A [K06625]
* MDM2 (110134341): E3 ubiquitin-protein ligase Mdm2 [K06643; EC 2.3.2.27]
* MLH1 (110142765): DNA mismatch repair protein MLH1 [K08734]
* MSH2 (110134414): DNA mismatch repair protein MSH2 [K08735]
* MSH3 (110126213): DNA mismatch repair protein MSH3 [K08736]
* MSH6 (110143917): DNA mismatch repair protein MSH6 [K08737]
* 110125735: cytochrome c, somatic [K08738]
* CYCS (110127588): cytochrome c [K08738]
* 139039020: cytochrome c [K08738]
* PMAIP1 (110142103): phorbol-12-myristate-13-acetate-induced protein 1 [K10131]
* BBC3 (110139895): Bcl-2-binding component 3 [K10132]
* BRCA1 (110132914): breast cancer type 1 susceptibility protein [K10605; EC 2.3.2.27]
* XPA (110135759): DNA-repair protein complementing XP-A cells [K10847]
* ERCC1 (110139937): DNA excision repair protein ERCC-1 [K10849]
* BAK1 (110130155): Bcl-2 homologous antagonist/killer [K14021]
* SLC31A1 (110146033): solute carrier family 31 (copper transporter), member 1 [K14686]
* BIRC2 (110131055): baculoviral IAP repeat-containing protein 2/3 [K16060]
* BIRC3 (110131057): baculoviral IAP repeat-containing protein 2/3 [K16060]
* ATP7A (110130153): P-type Cu+ transporter [K17686; EC 7.2.2.8]
* ATP7B (110140553): P-type Cu+ transporter [K17686; EC 7.2.2.8]
* 110129404: glutathione S-transferase P [K23790; EC 2.5.1.18]
* GSTP1 (110133684): glutathione S-transferase P [K23790; EC 2.5.1.18]
